Path2Models BMID000000141434: Sphingolipid metabolism
Organism: Sordaria macrospora (strain ATCC MYA-333 / DSM 997 / K(L3346) / K-hell)
14 reactions and 11 genes.
The model assigns no subsystems; reactions are grouped by the KEGG pathway of their KEGG reaction, so a group may be only a fragment of its pathway. Arrows are two-way because the pipeline did not curate directions.

1. acyl-CoA: phytosphingosine N-acyltransferase (MNXR16698_i), EC 2.3.1.24
   CoA + N-acyl-4-hydroxysphinganine ⇌ acyl-CoA + 4-hydroxysphinganine  (intracellular)
   Genes: SMAC_00102 or SMAC_05999

2. acyl-CoA:sphingosine N-acyltransferase (MNXR60169_i), EC 2.3.1.24
   H(+) + CoA + N-acyl-sphinganine ⇌ sphinganine + acyl-CoA  (intracellular)
   Genes: SMAC_00102 or SMAC_05999

3. N-acylsphingosine amidohydrolase (MNXR16694_i), EC 3.5.1.23
   H2O + N-acyl-sphinganine ⇌ sphinganine + fatty acid anion  (intracellular)
   Genes: SMAC_00481

4. Phytoceramide amidohydrolase (MNXR16699_i), EC 3.5.1.23
   H2O + N-acyl-4-hydroxysphinganine ⇌ fatty acid anion + 4-hydroxysphinganine  (intracellular)
   Genes: SMAC_00102 or SMAC_05999

5. Sphinganine, NADPH: oxygen oxidoreductase (4-hydroxylating) (MNXR4484_i), EC 1.14.-.-, 1.14.13.169
   H2O + NADP(+) + 4-hydroxysphinganine ⇌ H(+) + sphinganine + dioxygen + NADPH  (intracellular)
   Genes: SMAC_08886

6. R06519 (MNXR60170_i), EC 1.14.-.-
   AH2 + dioxygen + N-acyl-sphinganine ⇌ N-acylsphingosine + 2 H2O + an oxidized electron acceptor  (intracellular)
   Genes: SMAC_05550

7. D-Glucosyl-N-acylsphingosine glucohydrolase (MNXR14480_i), EC 3.2.1.45, 3.2.1.62
   H2O + beta-D-glucosyl-(1<->1)-ceramide ⇌ N-acylsphingosine + D-glucopyranose  (intracellular)
   Genes: SMAC_07359 or SMAC_03191

8. UDP-glucose:N-acylsphingosine D-glucosyltransferase (MNXR56950_i), EC 2.4.1.80
   H(+) + UDP + beta-D-glucosyl-(1<->1)-ceramide ⇌ N-acylsphingosine + UDP-D-glucose(2-)  (intracellular)
   Genes: SMAC_03191 or SMAC_07359

9. Dihydroceramide, NADPH: oxygen oxidoreductase (4-hydroxylating) (MNXR16697_i)
   H2O + NADP(+) + N-acyl-4-hydroxysphinganine ⇌ H(+) + dioxygen + NADPH + N-acyl-sphinganine  (intracellular)
   Genes: SMAC_08886

10. ATP:sphinganine 1-phosphotransferase (MNXR4854_i), EC 2.7.1.91
   H(+) + (2S,3R)-2-azaniumyl-3-hydroxyoctadecyl phosphate + ADP ⇌ ATP + sphinganine  (intracellular)
   Genes: SMAC_01184

11. Palmitoyl-CoA:L-serine C-palmitoyltransferase (decarboxylating) (MNXR4817_i), EC 2.3.1.50
   H(+) + L-serine + palmitoyl-CoA ⇌ CoA + CO(2) + 3-dehydro-D-sphinganine  (intracellular)
   Genes: SMAC_01883 or SMAC_05919

12. Sphinganine-1-phosphate pamlmitaldehyde-lyase (MNXR4829_i), EC 4.1.2.27
   (2S,3R)-2-azaniumyl-3-hydroxyoctadecyl phosphate ⇌ phosphoethanolamine + hexadecanal  (intracellular)
   Genes: SMAC_06752

13. sphingosine-1-phosphate palmitaldehyde-lyase (phosphoethanolamine-forming) (MNXR16692_i), EC 4.1.2.-, 4.1.2.27
   trans-hexadec-2-enal + phosphoethanolamine ⇌ sphingosine 1-phosphate  (intracellular)
   Genes: SMAC_06752

14. ATP:sphingosine 1-phosphotransferase (MNXR4882_i), EC 2.7.1.91
   H(+) + sphingosine 1-phosphate + ADP ⇌ sphingosine(1+) + ATP  (intracellular)
   Genes: SMAC_01184